EMBL GEMs Rickettsia australis str Cutlack: Threonine and Lysine Metabolism
Organism: Rickettsia australis str Cutlack
9 reactions and 7 genes.
The model file names no subsystems; reactions are grouped by the subsystem or pathway that their identifiers have in BiGG, VMH, KEGG or MetaCyc, so a group may be only a fragment of its pathway.

reaction | equation | compartment | EC | gene rule | PMID
ASAD: Aspartate-semialdehyde dehydrogenase | L-Aspartate 4-semialdehyde + NADP+ + Phosphate <-> 4-Phospho-L-aspartate + H+ + NADPH | cytosol | 1.2.1.11 | WP_014412935.1 | -
ASPK: Aspartate kinase | L-Aspartate + ATP <-> 4-Phospho-L-aspartate + ADP | cytosol | 2.7.2.4 | WP_014412352.1 | -
ATHRDHr: L-allo-threonine dehydrogenase | L-Allo-threonine + NADP+ <-> L-2-Amino-3-oxobutanoate + H+ + NADPH | cytosol | 1.1.1.381 | - | -
DHDPS: Dihydrodipicolinate synthase | L-Aspartate 4-semialdehyde + Pyruvate -> 2,3-Dihydrodipicolinate + H+ + 2 H2O | cytosol | - | WP_014412792.1 | -
DHDPRy: Dihydrodipicolinate reductase (NADPH) | 2,3-Dihydrodipicolinate + H+ + NADPH -> NADP+ + 2,3,4,5-Tetrahydrodipicolinate | cytosol | 1.3.1.26 | WP_014413170.1 | -
THDPS: Tetrahydrodipicolinate succinylase | H2O + Succinyl-CoA + 2,3,4,5-Tetrahydrodipicolinate -> CoA + N-Succinyl-2-L-amino-6-oxoheptanedioate | cytosol | 2.3.1.117 | WP_014413112.1 | -
SDPTA: Succinyldiaminopimelate transaminase | 2-Oxoglutarate + N-Succinyl-LL-2,6-diaminoheptanedioate <-> L-Glutamate + N-Succinyl-2-L-amino-6-oxoheptanedioate | cytosol | 2.6.1.17 | - | -
SDPDS: Succinyl-diaminopimelate desuccinylase | H2O + N-Succinyl-LL-2,6-diaminoheptanedioate -> LL-2,6-Diaminoheptanedioate + Succinate | cytosol | 3.5.1.18 | WP_014412159.1 | -
DAPE: Diaminopimelate epimerase | LL-2,6-Diaminoheptanedioate <-> Meso-2,6-Diaminoheptanedioate | cytosol | 5.1.1.7 | WP_014412806.1 | -

Genes: WP_014412935.1, WP_014412352.1, WP_014412806.1, WP_014413170.1, WP_014412792.1, WP_014412159.1, WP_014413112.1